LOC103850398 targets
Brassica rapa, PlantRegMap

Genes with the motif in their promoter (964):
LOC103838509 LOC103830999 LOC103851631 LOC103851587 LOC103837604 LOC103832779 LOC103838174 LOC103846582 LOC103854292 LOC103832722 LOC103868886 LOC103842669 LOC103866210 LOC103871469 LOC103835449 LOC103844228 LOC103865027 LOC103832974 LOC103859266 LOC103828840 LOC103846847 LOC103853755 LOC103861998 LOC103861429 LOC103870961
LOC103862118 LOC103871565 LOC103867991 LOC103870165 LOC103854096 LOC103835678 LOC103842823 LOC103871531 LOC103869260 LOC103837839 LOC103829624 LOC103870487 LOC103850258 LOC103846019 LOC103830606 LOC103867666 LOC103869166 LOC103860597 LOC103838110 LOC103853285 LOC103857151 LOC103841735 LOC103844325 LOC103830950 LOC103837303
LOC103835423 LOC103840211 LOC103828415 LOC103875416 LOC103874788 LOC103873715 LOC103852853 LOC103847638 LOC103828326 LOC103867071 LOC103833702 LOC103856461 LOC103834732 LOC103855545 LOC103828424 LOC103860936 LOC103831068 LOC103833932 LOC103868006 LOC103843831 LOC103852625 LOC103872267 LOC103874641 LOC103830486 LOC103828626
LOC103861928 LOC103842465 LOC103830641 LOC103846786 LOC103828416 LOC103871862 LOC103870936 LOC103835975 LOC103845670 LOC103851498 LOC103837408 LOC103843498 LOC103872071 LOC103832781 LOC103842738 LOC103834721 LOC103831918 LOC103831430 LOC103842896 LOC103872502 LOC103830629 LOC103840277 LOC103860471 LOC103841978 LOC103840205
LOC103834258 LOC103832242 LOC103836029 LOC103861758 LOC103828223 LOC103847748 LOC103859734 LOC103871492 LOC103840910 LOC103835211 LOC103870773 LOC103832371 LOC103843158 LOC103841536 LOC103864752 LOC103841398 LOC103836501 LOC103866499 LOC103859998 LOC103863662 LOC103845754 LOC103835134 LOC103834533 LOC103847708 LOC103830106
LOC103828936 LOC103839875 LOC103866410 LOC103841139 LOC103832377 LOC103843008 LOC103828159 LOC103869438 LOC103842861 LOC103853741 LOC103838537 LOC103854075 LOC103867367 LOC103870447 LOC103845638 LOC103863181 LOC103834298 LOC103838494 LOC103847085 LOC103846950 LOC103860648 LOC103845636 LOC103841906 LOC103849798 LOC103866973
LOC103850158 LOC103858154 LOC103865799 LOC103839304 LOC103843974 LOC103867515 LOC103832966 LOC103851389 LOC103861888 LOC103841760 LOC103848920 LOC103851550 LOC103874473 LOC103841319 LOC103856015 LOC103847411 LOC103874401 LOC103850328 LOC103858973 LOC103862241 LOC103841096 LOC103828291 LOC103862881 LOC103847525 LOC103858923
LOC103872353 LOC103847482 LOC103830739 LOC103861930 LOC103866769 LOC103874882 LOC103859006 LOC103875148 LOC103829662 LOC103864383 LOC103831559 LOC103868398 LOC103857525 LOC103846867 LOC103854359 LOC103857082 LOC103839703 LOC103848594 LOC103831320 LOC103862056 LOC103858504 LOC103853310 LOC103854531 LOC103859425 LOC103853553
LOC103863751 LOC103834279 LOC103872109 LOC103850759 LOC103833352 LOC103855351 LOC103851093 LOC103859304 LOC103828056 TRNAH-GUG LOC103859124 LOC103857057 LOC103853133 LOC103866811 LOC103828499 LOC103855166 LOC103830201 LOC103828321 LOC103862989 LOC103840631 LOC103840632 LOC103828922 LOC103849466 LOC103849128 LOC103866391
LOC103866943 LOC103831935 LOC103838180 LOC103860393 LOC103864955 LOC103868123 LOC103874266 LOC103830337 LOC103834522 LOC103830365 LOC103848695 LOC103870135 LOC103828084 LOC103843277 LOC103833444 LOC103842148 LOC103837836 LOC103833873 LOC103833935 LOC103865749 LOC103854631 LOC103845637 LOC103860434 LOC103842012 TRNAD-GUC
LOC103839871 LOC103871765 LOC103872471 LOC103870851 LOC103869611 LOC103864914 LOC103845953 LOC103840166 LOC103850994 LOC103857048 LOC103838535 LOC103871250 LOC103843244 LOC103835048 LOC103841889 LOC103842726 LOC103830442 LOC103843807 LOC103866378 LOC103865066 LOC103838773 LOC103836526 LOC103839854 LOC103831650 LOC103869846
LOC103862729 LOC103858413 LOC103865882 LOC103860643 LOC103861889 LOC103872115 LOC103865199 LOC103860713 LOC103856176 LOC103850282 LOC103833857 LOC103859305 LOC103853916 LOC103844399 LOC103856471 LOC103870701 LOC103838540 LOC103831943 LOC103865014 LOC103839507 LOC103828242 LOC103834899 LOC103839385 LOC103839721 LOC103843701
LOC103863489 LOC103851530 LOC103853398 LOC103857634 LOC103865003 LOC103833400 LOC103869259 LOC103837762 LOC103864468 LOC103873845 LOC103850588 LOC103861528 LOC103856103 LOC103849323 LOC103875455 LOC103859509 LOC103835477 LOC103837424 LOC103835829 LOC103837578 LOC103842829 LOC103854645 LOC103866408 LOC103855410 LOC103859559
LOC103832231 LOC103863568 LOC103859525 LOC103864574 LOC103846245 LOC103841079 LOC103861937 LOC103870502 LOC103859985 LOC103859904 LOC103840105 LOC103855217 LOC103831525 LOC103873548 LOC103843681 LOC103854758 LOC103843439 LOC103828244 LOC103834720 LOC103828663 LOC103842087 LOC103873712 LOC103850505 LOC103842234 LOC103870448
LOC103853519 LOC103868252 LOC103862691 LOC103855379 LOC103871942 LOC103853788 LOC103866857 LOC103839657 LOC103834158 LOC103864824 LOC103854500 LOC103838038 LOC103833124 LOC103843169 LOC103848891 LOC103857782 LOC103831759 LOC103854025 LOC103835832 LOC103867569 LOC103863501 LOC103828527 LOC103833915 LOC103840437 LOC103850591
LOC103833851 LOC103838323 LOC103873570 LOC103861767 LOC103848500 LOC103839555 LOC103863685 LOC103858336 LOC103863075 LOC103839351 LOC103834191 LOC103848572 LOC103865083 LOC103863470 LOC103873842 LOC103852171 LOC103874609 LOC103847075 LOC103854124 LOC103830814 LOC103847362 LOC103832500 LOC103829933 LOC103839402 LOC103835664
LOC103849114 LOC103831510 LOC103859235 LOC103833026 LOC103843155 LOC103832668 LOC103833563 LOC103854861 LOC103872546 LOC103855577 LOC103828013 LOC103864789 LOC103830969 LOC103839751 LOC103873739 LOC103866426 LOC103861341 LOC103863760 LOC103861462 LOC103831880 LOC103848777 LOC103860190 LOC103853552 LOC103848404 LOC103866917
LOC103861098 LOC103872303 LOC103849672 LOC103871412 LOC103846060 LOC103829083 LOC103845702 LOC103864254 LOC103840735 LOC103835777 LOC103870483 LOC103842846 LOC103842179 LOC103857413 LOC103849641 LOC103869758 LOC103860104 LOC103851848 LOC103849136 LOC103848791 LOC103830436 LOC103843105 LOC103859810 LOC103845046 LOC103842500
LOC103864251 LOC103865178 LOC103836407 LOC103866671 LOC103871819 LOC103832080 LOC103842944 LOC103868985 LOC103842584 LOC103856342 LOC103865829 LOC103866475 LOC103834100 LOC103863122 LOC103850867 LOC103850940 LOC103867866 LOC103837251 LOC103835113 LOC103867546 LOC103847342 LOC103835768 LOC103834525 LOC103827999 LOC103828331
LOC103847935 LOC103870467 LOC103853911 LOC103837123 LOC103840086 LOC103833107 LOC103847542 LOC103843981 TRNAR-ACG LOC103867343 LOC103833697 LOC103832608 LOC103845689 LOC103851614 TRNAS-GCU LOC103853786 LOC103846844 LOC103835922 LOC103829116 LOC103857124 LOC103850316 LOC103873774 LOC103863156 LOC103858543 LOC103829438
TRNAQ-UUG LOC103839487 LOC103861786 LOC103873492 LOC103861940 LOC103863358 LOC103838529 LOC103841111 LOC103863971 LOC103861726 LOC103850882 LOC103858769 LOC103832496 LOC103861327 LOC103831020 LOC103872505 LOC103859275 LOC103872010 LOC103860096 LOC103852012 LOC103852875 LOC103849115 LOC103859790 LOC103843612 LOC103849112
LOC103851409 LOC103829344 LOC103839020 LOC103875026 TRNAI-UAU LOC103861033 LOC103857481 LOC103872793 LOC103860795 LOC103842978 LOC103869733 LOC103829150 LOC103849113 LOC103829751 LOC103858355 LOC103846651 LOC103846772 LOC103861857 LOC103843433 LOC103870665 LOC103865943 LOC103851851 LOC103853977 LOC103865462 LOC103875108
LOC103839563 LOC103872959 LOC103848109 LOC103862749 LOC103851770 LOC103864840 LOC103858797 LOC103835542 TRNAK-CUU LOC103860269 LOC103831486 LOC103838351 LOC103830428 LOC103832861 LOC103863974 LOC103866760 LOC103869357 LOC103863571 LOC103839799 LOC103874643 LOC103840775 LOC103842493 LOC103843090 LOC103858100 LOC103851844
TRNAT-AGU LOC103842999 LOC103836414 LOC103829629 LOC103855966 LOC103863406 LOC103874296 LOC103864256 LOC103865188 LOC103856487 LOC103873625 LOC103867117 LOC103869885 LOC103867982 LOC103847987 LOC103842677 LOC103846895 LOC103866123 LOC103829960 LOC103873791 LOC103851127 LOC103863281 LOC103830762 LOC103833404 LOC103827963
LOC103862371 LOC103830656 LOC103865455 LOC103839972 LOC103874043 LOC103847639 LOC103862822 LOC103867120 LOC103875036 LOC103848123 LOC103842808 LOC103863929 LOC103851272 LOC103864274 LOC103862831 LOC103863965 LOC103864916 LOC103871263 LOC103839676 LOC103866644 LOC103860164 LOC103865320 LOC103857710 LOC103866656 LOC103842872
LOC103850757 LOC103863143 LOC103850589 LOC103859217 LOC103830409 LOC103871248 LOC103857600 LOC103828201 LOC103857914 LOC103828668 LOC103842008 LOC103845299 LOC103848730 LOC103872144 LOC103831806 LOC103854176 LOC103857139 LOC103849614 LOC103860569 LOC103838724 LOC103866578 LOC103841864 LOC103862757 LOC103847214 LOC103869261
LOC103844002 LOC103849208 LOC103866536 LOC103868045 LOC103874454 LOC103843928 LOC103848617 LOC103841243 LOC103836887 LOC103837809 LOC103844428 LOC103828005 LOC103872914 LOC103838254 LOC103860425 LOC103842316 TRNAG-UCC LOC103856512 LOC103845595 LOC103842830 LOC103833776 LOC103870960 LOC103846531 LOC103862849 LOC103832224
LOC103833972 LOC103831829 LOC103847343 LOC103848587 LOC103857302 LOC103843715 LOC103855206 LOC103867780 LOC103854398 LOC103851399 LOC103831184 LOC103864360 LOC103870664 LOC103871875 LOC103864397 LOC103830891 LOC103841458 LOC103828438 LOC103859759 LOC103834194 LOC103867108 LOC103837278 LOC103864791 LOC103829020 LOC103852566
LOC103841338 LOC103834159 LOC103872980 LOC103846481 LOC103839853 LOC103838766 LOC103867064 LOC103860829 LOC103831104 LOC103832644 LOC103859354 LOC103847304 LOC103837293 LOC103867121 LOC103852283 LOC103855372 LOC103855679 LOC103832499 LOC103872744 LOC103847629 LOC103854617 LOC103830113 LOC103874444 LOC103839098 LOC103855526
LOC103830424 LOC103873118 LOC103854476 LOC103843728 LOC103857012 LOC103839406 LOC103829030 LOC103852509 LOC103864679 LOC103837252 LOC103846585 LOC103847228 LOC103866398 LOC103834470 LOC103839447 LOC103847407 LOC103830362 LOC103865782 LOC103838641 LOC103833151 LOC103834944 LOC103843625 LOC103842989 LOC103845669 LOC103871793
LOC103874844 LOC103846691 LOC103861834 LOC103839383 LOC103865292 LOC103872729 LOC103862686 LOC103835963 LOC103846352 LOC103838625 LOC103848729 LOC103846771 LOC103834863 LOC103829925 LOC103863987 LOC103847215 TRNAR-UCU LOC103840755 LOC103840001 LOC103833950 LOC103843822 LOC103875123 LOC103870164 LOC103858433 LOC103843697
LOC103874466 LOC103861133 LOC103872004 LOC103851650 LOC103854297 LOC103855475 LOC103860352 LOC103843280 LOC103865217 LOC103837610 LOC103859487 LOC103849241 LOC103842636 LOC103831830 LOC103847755 LOC103833893 LOC103829309 LOC103839096 LOC103846077 LOC103871996 LOC103835673 LOC103840923 LOC103858428 LOC103852073 LOC103851227
LOC103865571 LOC103869397 TRNAN-GUU LOC103861478 LOC103831295 LOC103847326 LOC103856511 LOC103835966 LOC103847086 LOC103850118 LOC103874298 LOC103853762 LOC103830611 LOC103838186 LOC103831318 LOC103863311 LOC103841473 LOC103838117 LOC103860265 LOC103861274 LOC103853665 LOC103861651 LOC103851496 LOC103835375 LOC103858994
LOC103847243 LOC103870944 LOC103866505 LOC103867567 LOC103875311 LOC103843133 LOC103829546 LOC103858659 LOC103839863 LOC103861124 LOC103853337 LOC103859067 LOC103835461 LOC103866088 LOC103874645 LOC103860921 LOC103874441 LOC103846575 LOC103841201 LOC103858925 LOC103857831 LOC103846873 LOC103870229 LOC103859426 LOC103858739
LOC103842508 LOC103860756 LOC103866319 LOC103870133 LOC103841538 LOC103854841 LOC103834689 LOC103867898 LOC103852434 LOC103867037 LOC103867775 LOC103856609 LOC103868898 LOC103864393 LOC103862661 LOC103852102 LOC103863828 TRNAS-AGA LOC103842859 LOC103829505 LOC103847202 LOC103853547 LOC103850689 LOC103846924 LOC103843986
LOC103857500 LOC103845305 LOC103835713 LOC103860967 LOC103869334 LOC103870105 LOC103856153 LOC103836364 LOC103840738 LOC103869990 LOC103860424 LOC103855877 LOC103867964 LOC103857301 LOC103841166 LOC103852548 LOC103862331 LOC103856606 LOC103868176 LOC103873988 LOC103872685 LOC103859915 LOC103871328 LOC103837195 LOC103844544
LOC103827708 LOC103854420 LOC103872722 LOC103845290 LOC103858794 LOC103831798 LOC103870894 LOC103843788 LOC103843972 LOC103851531 LOC103871663 LOC103842620 LOC103840040 LOC103852156 LOC103841957 LOC103850167 LOC103855772 LOC103872864 LOC103868470 LOC103856411 LOC103842583 LOC103862510 LOC103836988 LOC103855128 LOC103863999
LOC103841644 LOC103871510 LOC103831185 LOC103863120 LOC103838421 LOC103858764 LOC103861652 LOC103859390 LOC103856961 LOC103850349 LOC103874662 LOC103851613 LOC103848962 LOC103839533 LOC103854168 LOC103840052 LOC103829510 LOC103871864 LOC103837842 LOC103874863 LOC103851200 LOC103845923 LOC103849283 LOC103864648 LOC103866419
LOC103873070 LOC103867228 LOC103845814 LOC103853843 LOC103831581 LOC103874854 LOC103847953 LOC103871349 LOC103843689 LOC103873628 LOC103875291 LOC103862234 LOC103851042 LOC103866771
